# Efferocytosis - Agrobacterium cucumeris
KEGG pathway acuc04148
Organism: Agrobacterium cucumeris (Prokaryotes > Bacteria > Alphaproteobacteria > Agrobacterium)
The steps and any description are KEGG's general ones. This genome's genes are matched to them by orthology.
Class: Cellular Processes > Transport and catabolism

## Genes
- rocF (KZ699_20385): arginase [K01476; EC 3.5.3.1]
- odc2 (KZ699_15435): ornithine/lysine decarboxylase [K01581; EC 4.1.1.17]
- petA (KZ699_09640): ubiquinol-cytochrome c reductase iron-sulfur subunit [K00411; EC 7.1.1.8]
